One subsystem of EMBL GEMs Nitrosospira briensis C 128, a genome-scale metabolic model of Nitrosospira briensis C 128: 52 reactions and 3 genes.
The model file names no subsystems; reactions are grouped by the subsystem or pathway that their identifiers have in BiGG, VMH, KEGG or MetaCyc, so a group may be only a fragment of its pathway.

reaction | equation | compartment | EC | gene rule | PMID
LalaDgluMdap (tripeptide) transport via diffusion (extracellular to periplasm) | L-alanine-D-glutamate-meso-2,6-diaminoheptanedioate [extracellular space] <-> L-alanine-D-glutamate-meso-2,6-diaminoheptanedioate [periplasm] | several | - | - | -
Acetate transport via diffusion (extracellular to periplasm) | Acetate [extracellular space] <-> Acetate [periplasm] | several | - | WP_025041392.1 | -
D-alanyl-D-alanine (DalaDala) transport via diffusion (extracellular to periplasm) | D-Alanyl-D-alanine [extracellular space] <-> D-Alanyl-D-alanine [periplasm] | several | - | - | -
L-aspartate transport via diffusion (extracellular to periplasm) | L-Aspartate [extracellular space] <-> L-Aspartate [periplasm] | several | - | - | -
Butyrate transport via diffusion (extracellular to periplasm) | Butyrate (n-C4:0) [extracellular space] <-> Butyrate (n-C4:0) [periplasm] | several | - | WP_025041392.1 | -
Calcium (Ca+2) transport via diffusion (extracellular to periplasm) | Calcium [extracellular space] <-> Calcium [periplasm] | several | 3.6.3.8 | WP_025041392.1 | -
Cadmium (Cd+2) transport via diffusion (extracellular to periplasm) | Cadmium [extracellular space] <-> Cadmium [periplasm] | several | - | WP_025041392.1 | -
Chloride (Cl-1) transport via diffusion (extracellular to periplasm) | Chloride [extracellular space] <-> Chloride [periplasm] | several | - | WP_025041392.1 | -
CO2 transport via diffusion (extracellular to periplasm) | CO2 [extracellular space] <-> CO2 [periplasm] | several | - | WP_025041392.1 | -
Cobalt (Co+2) transport via diffusion (extracellular to periplasm) | Co2+ [extracellular space] <-> Co2+ [periplasm] | several | - | WP_025041392.1 | -
Copper (Cu+2) transport via diffusion (extracellular to periplasm) | Cu2+ [extracellular space] <-> Cu2+ [periplasm] | several | - | WP_025041392.1 | -
D-Alanine transport via diffusion (extracellular to periplasm) | D-Alanine [extracellular space] <-> D-Alanine [periplasm] | several | - | - | -
Ethanol transport via diffusion (extracellular to periplasm) | Ethanol [extracellular space] <-> Ethanol [periplasm] | several | - | WP_025041392.1 | -
Iron (II) transport via diffusion (extracellular to periplasm) | Fe2+ [extracellular space] <-> Fe2+ [periplasm] | several | - | WP_025041392.1 | -
Iron (III) transport via diffusion (extracellular to periplasm) | Fe3+ [extracellular space] <-> Fe3+ [periplasm] | several | - | WP_025041392.1 | -
Formate transport via diffusion (extracellular to periplasm) | Formate [extracellular space] <-> Formate [periplasm] | several | - | WP_025041392.1 | -
Fumarate transport via diffusion (extracellular to periplasm) | Fumarate [extracellular space] <-> Fumarate [periplasm] | several | - | - | -
Glycero-3-phosphoethanolamine transport via diffusion (extracellular to periplasm) | Sn-Glycero-3-phosphoethanolamine [extracellular space] <-> Sn-Glycero-3-phosphoethanolamine [periplasm] | several | - | - | -
D-gluconate transport via diffusion (extracellular to periplasm) | D-Gluconate [extracellular space] <-> D-Gluconate [periplasm] | several | - | - | -
Glucose transport via diffusion (extracellular to periplasm) | D-Glucose [extracellular space] <-> D-Glucose [periplasm] | several | - | - | -
D-glucuronat transport via diffusion (extracellular to periplasm) | D-Glucuronate [extracellular space] <-> D-Glucuronate [periplasm] | several | - | WP_025041392.1 | -
Glycerol transport via diffusion (extracellular to periplasm) | Glycerol [extracellular space] <-> Glycerol [periplasm] | several | - | WP_025041392.1 | -
H2O transport via diffusion (extracellular to periplasm) | H2O [extracellular space] <-> H2O [periplasm] | several | - | WP_025041173.1 or WP_025041392.1 (can also be spontaneous) | -
Hydrogen transport via diffusion (extracellular to periplasm) | H2 [extracellular space] <-> H2 [periplasm] | several | - | WP_025041392.1 | -
Proton transport via diffusion (extracellular to periplasm) | H+ [extracellular space] <-> H+ [periplasm] | several | - | WP_025041392.1 | -
Hexanoate transport via diffusion (extracellular to periplasm) | Hexanoate (n-C6:0) [extracellular space] <-> Hexanoate (n-C6:0) [periplasm] | several | - | - | -
Hypoxanthine transport via diffusion (extracellular to periplasm) | Hypoxanthine [extracellular space] <-> Hypoxanthine [periplasm] | several | - | WP_025041392.1 | -
L-isoleucine transport via diffusion (extracellular to periplasm) | L-Isoleucine [extracellular space] <-> L-Isoleucine [periplasm] | several | - | WP_025041392.1 | -
Potassium transport via diffusion (extracellular to periplasm) | Potassium [extracellular space] <-> Potassium [periplasm] | several | - | WP_025041392.1 | -
L-leucine transport via diffusion (extracellular to periplasm) | L-Leucine [extracellular space] <-> L-Leucine [periplasm] | several | - | WP_025041392.1 | -
Methanol transport via diffusion (extracellular to periplasm) | Methanol [extracellular space] <-> Methanol [periplasm] | several | - | WP_025041392.1 | -
Magnesium (Mg+2) transport via diffusion (extracellular to periplasm) | Magnesium [extracellular space] <-> Magnesium [periplasm] | several | - | WP_025041392.1 | -
Manganese (Mn+2) transport via diffusion (extracellular to periplasm) | Mn2+ [extracellular space] <-> Mn2+ [periplasm] | several | - | WP_025041392.1 | -
Molybdate transport via diffusion (extracellular to periplasm) | Molybdate [extracellular space] <-> Molybdate [periplasm] | several | - | WP_025041392.1 | -
Methanesulfonate transport via diffusion (extracellular to periplasm) | Methanesulfonate [extracellular space] <-> Methanesulfonate [periplasm] | several | - | WP_025041392.1 | -
Sodium transport via diffusion (extracellular to periplasm) | Sodium [extracellular space] <-> Sodium [periplasm] | several | - | WP_025041392.1 | -
Ammonia transport via diffusion (extracellular to periplasm) | Ammonium [extracellular space] <-> Ammonium [periplasm] | several | - | WP_025041392.1 (can also be spontaneous) | -
Nickel transport via diffusion (extracellular to periplasm) | Nickel [extracellular space] <-> Nickel [periplasm] | several | - | WP_025041392.1 | -
Nitrite transport via diffusion (extracellular to periplasm) | Nitrite [extracellular space] <-> Nitrite [periplasm] | several | - | WP_025041392.1 | -
Nitrate transport via diffusion (extracellular to periplasm) | Nitrate [extracellular space] <-> Nitrate [periplasm] | several | - | WP_025041392.1 | -
Phosphate transport via diffusion (extracellular to periplasm) | Phosphate [extracellular space] <-> Phosphate [periplasm] | several | - | WP_025041392.1 | -
Propionate transport via diffusion | Propionate (n-C3:0) [extracellular space] <-> Propionate (n-C3:0) [periplasm] | several | - | WP_025041392.1 | -
3-phenylpropionate transport via diffusion (extracellular to periplasm) | Phenylpropanoate [extracellular space] <-> Phenylpropanoate [periplasm] | several | - | - | -
L-Prolinylglycine transport via diffusion (extracellular to periplasm) | L-Prolinylglycine [extracellular space] <-> L-Prolinylglycine [periplasm] | several | - | - | -
Putrescine transport via diffusion (extracellular to periplasm) | Putrescine [extracellular space] <-> Putrescine [periplasm] | several | - | - | -
Pyruvate transport via diffusion (extracellular to periplasm) | Pyruvate [extracellular space] <-> Pyruvate [periplasm] | several | - | WP_025041392.1 | -
Sulfite transport via diffusion (extracellular to periplasm) | Sulfite [extracellular space] <-> Sulfite [periplasm] | several | - | WP_025041392.1 | -
Sulfate transport via diffusion (extracellular to periplasm) | Sulfate [extracellular space] <-> Sulfate [periplasm] | several | - | WP_025041392.1 | -
Thiosulfate transport via diffusion (extracellular to periplasm) | Thiosulfate [extracellular space] <-> Thiosulfate [periplasm] | several | - | WP_025041392.1 | -
Urea transport via diffusion (extracellular to periplasm) | Urea [extracellular space] <-> Urea [periplasm] | several | - | WP_025039562.1 | -
L-valine transport via diffusion (extracellular to periplasm) | L-Valine [extracellular space] <-> L-Valine [periplasm] | several | - | WP_025041392.1 | -
Zinc (Zn+2) transport via diffusion (extracellular to periplasm) | Zinc [extracellular space] <-> Zinc [periplasm] | several | - | WP_025041392.1 | -

Subsystem: Transport, Outer Membrane Porin